Organism: Aeromonas cavernicola. Proteins placed by automatic annotation (unreviewed entries).

Sub-pathway: pyridoxine 5'-phosphate from D-erythrose 4-phosphate
Step 1 of 5: erythrose-4-phosphate dehydrogenase (EC 1.2.1.72). Genes: gapA (CUC53_00355, A0A2H9U9P3)
  D-erythrose 4-phosphate + NAD(+) + H2O = 4-phospho-D-erythronate + NADH + 2 H(+) [RHEA:12056]
Step 2 of 5: 4-phosphoerythronate dehydrogenase (EC 1.1.1.290). Genes: pdxB (CUC53_03160, A0A2H9U833)
  4-phospho-D-erythronate + NAD(+) = (R)-3-hydroxy-2-oxo-4-phosphooxybutanoate + NADH + H(+) [RHEA:18829]
Step 3 of 5: phosphoserine transaminase (EC 2.6.1.52). Genes: serC (CUC53_13870, A0A2H9U2C0)
  4-(phosphooxy)-L-threonine + 2-oxoglutarate = (R)-3-hydroxy-2-oxo-4-phosphooxybutanoate + L-glutamate [RHEA:16573]
  O-phospho-L-serine + 2-oxoglutarate = 3-phosphooxypyruvate + L-glutamate [RHEA:14329]
Step 4 of 5: 4-hydroxythreonine-4-phosphate dehydrogenase (EC 1.1.1.262). Genes: pdxA (CUC53_04090, A0A2H9U7J6)
  4-(phosphooxy)-L-threonine + NAD(+) = 3-amino-2-oxopropyl phosphate + CO2 + NADH [RHEA:32275]
Step 5 of 5: pyridoxine 5'-phosphate synthase (EC 2.6.99.2). Genes: pdxJ (CUC53_06085, A0A2H9U6L7)
  3-amino-2-oxopropyl phosphate + 1-deoxy-D-xylulose 5-phosphate = pyridoxine 5'-phosphate + phosphate + 2 H2O + H(+) [RHEA:15265]

Pathway: pyridoxine 5'-phosphate biosynthesis (cofactor biosynthesis) in Aeromonas cavernicola.
